Polypeptide chain elongation in Slackia isoflavoniconvertens

Class: Protein biosynthesis. Proteins placed by automatic annotation (unreviewed entries).

Other members. Genes: efp (DMP05_07325, A0A369LN98)
